EMBL GEMs Helicobacter bizzozeronii CIII 1: Inorganic Ion Transport and Metabolism
Organism: Helicobacter bizzozeronii CIII 1
19 reactions and 2 genes.
The model file names no subsystems; reactions are grouped by the subsystem or pathway that their identifiers have in BiGG, VMH, KEGG or MetaCyc, so a group may be only a fragment of its pathway.

1. Calcium / sodium antiporter (1:1) (CAt6pp)
   Calcium [cytosol] + Sodium [periplasm] ⇌ Sodium [cytosol] + Calcium [periplasm]

2. Cadmium (+2) transport in via permease (no H+) (CD2tpp)
   Cadmium [periplasm] → Cadmium [cytosol]

3. Chloride transport out via proton antiport (2:1) (periplasm) (CLt3_2pp)
   H+ [cytosol] + 2 Chloride [periplasm] → 2 Chloride [cytosol] + H+ [periplasm]

4. Cobalt transport in via permease (no H+) (COBALT2tpp)
   Co2+ [periplasm] → Co2+ [cytosol]

5. Copper transport in via permease (no H+) (CU2tpp)
   Cu2+ [periplasm] → Cu2+ [cytosol]

6. Fe-enterobactin transport via ABC system (periplasm) (FEENTERabcpp), EC 3.6.3.34
   ATP [cytosol] + H2O [cytosol] + Fe-enterobactin [periplasm] → ADP [cytosol] + Fe-enterobactin [cytosol] + H+ [cytosol] + Phosphate [cytosol]

7. Fe-enterobactin reduction (Fe(III)-unloading) (FEENTERR3)
   2 Fe-enterobactin + Reduced riboflavin → 2 Enterochelin + 2 Fe2+ + 2 H+ + Riboflavin  (cytosol)

8. Glycosyl transferase (ENTERGLCT1)
   Enterochelin + UDPglucose → H+ + UDP + Enterobactin monoglycosylated  (cytosol)

9. Glycosyl transferase (ENTERGLCT2)
   UDPglucose + Enterobactin monoglycosylated → H+ + UDP + Salmochelin-S4  (cytosol)

10. Enterochelin transport (secretion periplasm) (FEENTERtex)
   Enterochelin [periplasm] + H+ [periplasm] → H+ [cytosol] + Enterochelin [extracellular space]

11. Potassium transport out via proton antiport (periplasm) (Kt3pp)
   Potassium [cytosol] + H+ [periplasm] → H+ [cytosol] + Potassium [periplasm]
   Genes: C5684_RS07020 [WP_013891013_1]

12. Magnesium (+2) transport in via diffusion (MG2tpp)
   Magnesium [periplasm] → Magnesium [cytosol]

13. Manganese transport in via permease (no H+) (MN2tpp)
   Mn2+ [periplasm] → Mn2+ [cytosol]

14. Ammonia reversible transport (periplasm) (NH4tpp)
   Ammonium [periplasm] ⇌ Ammonium [cytosol]
   Genes: none (spontaneous)

15. Salmochelin S4 Fe III transport via ABC system periplasm (SALCHS4FEabcpp)
   ATP [cytosol] + H2O [cytosol] + Salmochelin-S4-Fe-III [periplasm] → ADP [cytosol] + H+ [cytosol] + Phosphate [cytosol] + Salmochelin-S4-Fe-III [cytosol]

16. Salmochelin S4 Fe III reduction Fe III unloading (SALCHS4FER3)
   Reduced riboflavin + 2 Salmochelin-S4-Fe-III → 2 Fe2+ + 2 H+ + Riboflavin + 2 Salmochelin-S4  (cytosol)

17. Salmochelin S4 transport secretion periplasm (SALCHS4tex)
   H+ [periplasm] + Salmochelin-S4 [periplasm] → H+ [cytosol] + Salmochelin-S4 [extracellular space]

18. Sulfate transport in via proton symport (periplasm to cytoplasm) (SO4t2pp)
   H+ [periplasm] + Sulfate [periplasm] → H+ [cytosol] + Sulfate [cytosol]

19. Zinc (Zn+2) ABC transporter, efflux (periplasm) (ZN2abcpp), EC 3.6.3.5
   ATP [cytosol] + H2O [cytosol] + Zinc [cytosol] → ADP [cytosol] + H+ [cytosol] + Phosphate [cytosol] + Zinc [periplasm]
   Genes: WP_013890104.1

Genes: C5684_RS07020, WP_013890104.1